L-alanine degradation via transaminase pathway in Camponotus floridanus

Class: Amino-acid degradation. Proteins placed by automatic annotation (unreviewed entries).

Sub-pathway: pyruvate from L-alanine
Step 1 of 1: alanine transaminase (EC 2.6.1.2). Genes: EAG_05149 (E1ZV08)
  L-alanine + 2-oxoglutarate = pyruvate + L-glutamate [RHEA:19453]
